CCL16: predicted functional interactions
Reactome functional interaction network. Organism: Homo sapiens.

CCL16 has a predicted functional interaction (classifier score) with CCL1 (0.90), CCL27 (0.90).